MapMan bin: Solute transport > carrier-mediated transport > APC superfamily > AAAP family > AAAP-type transporter
Species: Ostreococcus lucimarinus
Database: MapMan bin assignment (Mercator4 X4, Ensembl Plants 39)
Identifier: 24.2.3.4.7
Parent bin: Solute transport > carrier-mediated transport > APC superfamily > AAAP family

Genes assigned to this bin (1):
- OSTLU_45915 (AAAP family transporter: amino acid)
